Organism: Oropetium thomaeum
Source: MapMan bin assignment (PLAZA 5.0)

Nuclear pore complex (33):
Ot_Chr1_g24654, Ot_Chr1_g21117, Ot_Chr4_g07492, Ot_Chr5_g03595, Ot_Chr2_g06355, Ot_Chr3_g12474, Ot_Chr1_g04345, Ot_Chr3_g17970, Ot_Chr7_g27115, Ot_Chr3_g11838, Ot_Chr2_g10900, Ot_Chr4_g07673, Ot_Chr4_g00549, Ot_Chr7_g10165, Ot_Chr10_gn30185, Ot_Chr9_g13852, Ot_Chr1_g04163, Ot_Chr2_g16311, Ot_Chr4_g00228, Ot_Chr4_g07806, Ot_Chr4_g01336, Ot_Chr9_g23245, Ot_Chr1_g14338, Ot_Chr2_g05704, Ot_Chr6_g01635,
Ot_Chr5_g05369, Ot_Chr3_g09039, Ot_Chr2_g11037, Ot_Chr3_g19504, Ot_Chr4_g00565, Ot_Chr3_g11792, Ot_Chr3_g12840, Ot_Chr1_g18535

Cargo receptor activities (21):
Ot_Chr10_g16867, Ot_Chr10_g21820, Ot_Chr1_g11182, Ot_Chr1_g19869, Ot_Chr1_g19875, Ot_Chr1_g24913, Ot_Chr2_g16074, Ot_Chr3_g07167, Ot_Chr3_g17767, Ot_Chr3_g26741, Ot_Chr3_gn34108, Ot_Chr4_g00765, Ot_Chr4_g08095, Ot_Chr4_g23603, Ot_Chr5_g02994, Ot_Chr5_gn35932, Ot_Chr6_g08911, Ot_Chr7_g10122, Ot_Chr7_g10157, Ot_Chr7_g16622, Ot_Chr7_g16818

GTPase (2):
Ot_Chr3_gn33573, Ot_Chr5_g03816

Ran-activating (1):
Ot_Chr9_g13720

Ran-activation accessory (2):
Ot_Chr5_gn35935, Ot_Chr4_g01010

RanGDP-specific nuclear import factor (2):
Ot_Chr3_g18554 Ot_Chr9_g14682

MapMan bin: Protein translocation > nucleus > nucleocytoplasmic transport
Identifier: 23.5.1
Parent bin: Protein translocation > nucleus
Child terms with annotated genes: Protein translocation > nucleus > nucleocytoplasmic transport > nuclear pore complex (NPC) (33); Protein translocation > nucleus > nucleocytoplasmic transport > cargo receptor activities (21); Protein translocation > nucleus > nucleocytoplasmic transport > GTPase (Ran) (2); Protein translocation > nucleus > nucleocytoplasmic transport > Ran-activating protein (Ran-GAP) (1); Protein translocation > nucleus > nucleocytoplasmic transport > Ran-activation accessory protein (RanBP1) (2); Protein translocation > nucleus > nucleocytoplasmic transport > RanGDP-specific nuclear import factor (NTF2) (2)
